Pathway: Citrate cycle (TCA cycle) - Loigolactobacillus coryniformis subsp. torquens
KEGG pathway lcy00020
Organism: Loigolactobacillus coryniformis subsp. torquens (Prokaryotes > Bacteria > Bacilli > Loigolactobacillus)
Genes are placed on KEGG's reference pathway by orthology. The organism may not use every step.
Class: Metabolism > Carbohydrate metabolism

The citrate cycle (TCA cycle, Krebs cycle) is an important aerobic pathway for the final steps of the oxidation of carbohydrates and fatty acids. The cycle starts with acetyl-CoA, the activated form of acetate, derived from glycolysis and pyruvate oxidation for carbohydrates and from beta oxidation of fatty acids. The two-carbon acetyl group in acetyl-CoA is transferred to the four-carbon compound of oxaloacetate to form the six-carbon compound of citrate. In a series of reactions two carbons in citrate are oxidized to CO2 and the reaction pathway supplies NADH for use in the oxidative phosphorylation and other metabolic processes. The pathway also supplies important precursor metabolites including 2-oxoglutarate. At the end of the cycle the remaining four-carbon part is transformed back to oxaloacetate. According to the genome sequence data, many organisms seem to lack genes for the full cycle, but contain genes for specific segments.

## Citrate cycle, first carbon oxidation, oxaloacetate => 2-oxoglutarate (module M00010, complete in this genome)
(1) Oxaloacetate + Acetyl-CoA <=> Citrate. Citrate + CoA <=> Acetyl-CoA + H2O + Oxaloacetate (R00351, EC 2.3.3.5). Catalysed by 2-methylcitrate synthase: LC20004_12330.
(2) Citrate <=> Isocitrate. Citrate <=> cis-Aconitate + H2O (R01325, EC 4.2.1.3). Catalysed by aconitate hydratase A / 2-methylisocitrate dehydratase: LC20004_12325. Then: Isocitrate <=> cis-Aconitate + H2O (R01900, EC 4.2.1.3). Catalysed by aconitate hydratase A / 2-methylisocitrate dehydratase: LC20004_12325. Alternatively: Citrate <=> Isocitrate (R01324, EC 4.2.1.3). Catalysed by aconitate hydratase A / 2-methylisocitrate dehydratase: LC20004_12325.
(3) Isocitrate => 2-Oxoglutarate. Isocitrate + NADP+ <=> Oxalosuccinate + NADPH + H+ (R01899, EC 1.1.1.42). Catalysed by isocitrate dehydrogenase: LC20004_12335. Then: Oxalosuccinate <=> 2-Oxoglutarate + CO2 (R00268, EC 1.1.1.42). Catalysed by isocitrate dehydrogenase: LC20004_12335. Alternatively: Isocitrate + NADP+ <=> 2-Oxoglutarate + CO2 + NADPH + H+ (R00267, EC 1.1.1.42). Catalysed by isocitrate dehydrogenase: LC20004_12335.

## Further reactions
  Fumarate <=> (S)-Malate. (S)-Malate <=> Fumarate + H2O (R01082, EC 4.2.1.2). Catalysed by fumarate hydratase, class II: LC20004_03970.
  Pyruvate <=> Acetyl-CoA. 2 Reduced ferredoxin + Acetyl-CoA + CO2 + 2 H+ <=> 2 Oxidized ferredoxin + Pyruvate + CoA (R01196, EC 1.2.7.1). Catalysed by pyruvate-ferredoxin/flavodoxin oxidoreductase: LC20004_04395.
  Oxaloacetate => Phosphoenolpyruvate. ATP + Oxaloacetate <=> ADP + Phosphoenolpyruvate + CO2 (R00341, EC 4.1.1.49). Catalysed by phosphoenolpyruvate carboxykinase (ATP): LC20004_07360.
  Pyruvate => Oxaloacetate. ATP + Pyruvate + HCO3- <=> ADP + Orthophosphate + Oxaloacetate (R00344, EC 6.4.1.1). Catalysed by pyruvate carboxylase: LC20004_06670.

## Compounds on the reference map, across all species
Pyruvate; Acetyl-CoA; 2-Oxoglutarate; Oxaloacetate; Succinate; Thiamin diphosphate; Phosphoenolpyruvate; Succinyl-CoA; Fumarate; (S)-Malate; Citrate; Isocitrate; cis-Aconitate; 2-(alpha-Hydroxyethyl)thiamine diphosphate; Oxalosuccinate; 3-Carboxy-1-hydroxypropyl-ThPP; Enzyme N6-(lipoyl)lysine; Enzyme N6-(dihydrolipoyl)lysine; [Dihydrolipoyllysine-residue succinyltransferase] S-succinyldihydrolipoyllysine; [Dihydrolipoyllysine-residue acetyltransferase] S-acetyldihydrolipoyllysine

## Modules complete in this genome
  Citrate cycle, first carbon oxidation, oxaloacetate => 2-oxoglutarate (M00010)
  Gluconeogenesis, oxaloacetate => fructose-6P (M00003)
  Pyruvate oxidation, pyruvate => acetyl-CoA (M00307)

## Related pathways
  Glycolysis / Gluconeogenesis; Fatty acid biosynthesis; Oxidative phosphorylation; Arginine biosynthesis; Alanine, aspartate and glutamate metabolism; Valine, leucine and isoleucine degradation; Tyrosine metabolism; D-Amino acid metabolism; Glyoxylate and dicarboxylate metabolism
